L-leucine biosynthesis in Dermacoccus nishinomiyaensis

Class: Amino-acid biosynthesis. Proteins placed by automatic annotation (unreviewed entries).

Sub-pathway: L-leucine from 3-methyl-2-oxobutanoate
Step 1 of 4: 2-isopropylmalate synthase (EC 2.3.3.13). Genes: leuA (HX89_09125, A0A075JH09)
  3-methyl-2-oxobutanoate + acetyl-CoA + H2O = (2S)-2-isopropylmalate + CoA + H(+) [RHEA:21524]
Step 2 of 4: 3-isopropylmalate dehydratase (EC 4.2.1.33). Genes: leuD (HX89_09875, A0A075JG70), leuC (HX89_09880, A0A075JIP6)
  (2R,3S)-3-isopropylmalate = (2S)-2-isopropylmalate [RHEA:32287]
Step 3 of 4: 3-isopropylmalate dehydrogenase (EC 1.1.1.85). Genes: leuB (HX89_05135, A0A075JGL3)
  (2R,3S)-3-isopropylmalate + NAD(+) = 4-methyl-2-oxopentanoate + CO2 + NADH [RHEA:32271]
Step 4 of 4: branched-chain-amino-acid transaminase (EC 2.6.1.42). Genes: HX89_05145 (A0A075JK21)
  L-leucine + 2-oxoglutarate = 4-methyl-2-oxopentanoate + L-glutamate [RHEA:18321]
  L-valine + 2-oxoglutarate = 3-methyl-2-oxobutanoate + L-glutamate [RHEA:24813]
  L-isoleucine + 2-oxoglutarate = (S)-3-methyl-2-oxopentanoate + L-glutamate [RHEA:24801]
